Pentose phosphate pathway in Andreprevotia chitinilytica DSM 18519
Subsystem of EMBL GEMs Andreprevotia chitinilytica DSM 18519, a genome-scale metabolic model of Andreprevotia chitinilytica DSM 18519. It holds 12 reactions and 10 genes.
The model file names no subsystems; reactions are grouped by the subsystem or pathway that their identifiers have in BiGG, VMH, KEGG or MetaCyc, so a group may be only a fragment of its pathway.

reaction | equation | compartment | EC | gene rule | PMID
FBA3: Sedoheptulose 1,7-bisphosphate D-glyceraldehyde-3-phosphate-lyase | Sedoheptulose 1,7-bisphosphate <-> Dihydroxyacetone phosphate + D-Erythrose 4-phosphate | cytosol | 4.1.2.13 | WP_035060335.1 | -
TALA: Transaldolase | Glyceraldehyde 3-phosphate + Sedoheptulose 7-phosphate <-> D-Erythrose 4-phosphate + D-Fructose 6-phosphate | cytosol | 2.2.1.2 | WP_035059654.1 | -
TKT2: Transketolase | D-Erythrose 4-phosphate + D-Xylulose 5-phosphate <-> D-Fructose 6-phosphate + Glyceraldehyde 3-phosphate | cytosol | 2.2.1.1 | WP_035058872.1 | -
TKT1: Transketolase | Alpha-D-Ribose 5-phosphate + D-Xylulose 5-phosphate <-> Glyceraldehyde 3-phosphate + Sedoheptulose 7-phosphate | cytosol | 2.2.1.1 | WP_035058872.1 | -
G6PBDH: Beta-D-Glucose-6-phosphate NADP+ 1-oxoreductase | NADP+ + Beta D glucose 6 phosphate -> 6-phospho-D-glucono-1,5-lactone + H+ + NADPH | cytosol | 1.1.1.49 | WP_035059246.1 | -
G6PDH2r: Glucose 6-phosphate dehydrogenase | D-Glucose 6-phosphate + NADP+ <-> 6-phospho-D-glucono-1,5-lactone + H+ + NADPH | cytosol | 1.1.1.49 | WP_035059246.1 | -
PGL: 6-phosphogluconolactonase | 6-phospho-D-glucono-1,5-lactone + H2O -> 6-Phospho-D-gluconate + H+ | cytosol | 3.1.1.31 | WP_035059243.1 | -
EDD: 6-phosphogluconate dehydratase | 6-Phospho-D-gluconate -> 2-Dehydro-3-deoxy-D-gluconate 6-phosphate + H2O | cytosol | 4.2.1.12 | WP_035059248.1 | -
EDA: 2-dehydro-3-deoxy-phosphogluconate aldolase | 2-Dehydro-3-deoxy-D-gluconate 6-phosphate -> Glyceraldehyde 3-phosphate + Pyruvate | cytosol | 4.1.2.55 | WP_035059251.1 | -
GND: Phosphogluconate dehydrogenase | 6-Phospho-D-gluconate + NADP+ -> CO2 + NADPH + D-Ribulose 5-phosphate | cytosol | 1.1.1.44 | WP_035059124.1 | -
RPE: Ribulose 5-phosphate 3-epimerase | D-Ribulose 5-phosphate <-> D-Xylulose 5-phosphate | cytosol | 5.1.3.1 | WP_035057003.1 | -
RPI: Ribose-5-phosphate isomerase | Alpha-D-Ribose 5-phosphate <-> D-Ribulose 5-phosphate | cytosol | 5.3.1.6 | WP_035060065.1 | -